S-adenosyl-L-methionine biosynthesis in Brucella thiophenivorans

Class: Amino-acid biosynthesis. Proteins placed by automatic annotation (unreviewed entries).

Other members. Genes: metK (CEV31_1185, A0A256FY46)
